2-deoxy-D-ribose 1-phosphate degradation in Streptococcus periodonticum

Class: Carbohydrate degradation. Proteins placed by automatic annotation (unreviewed entries).

Sub-pathway: D-glyceraldehyde 3-phosphate and acetaldehyde from 2-deoxy-alpha-D-ribose 1-phosphate
Step 2 of 2: deoxyribose-phosphate aldolase (EC 4.1.2.4). Genes: deoC (EHW89_04855, A0A3S9MRM1)
  2-deoxy-D-ribose 5-phosphate = D-glyceraldehyde 3-phosphate + acetaldehyde [RHEA:12821]
